Phosphatidylethanolamine biosynthesis in Komagataella phaffii CBS 7435

Class: Phospholipid metabolism. Proteins placed by automatic annotation (unreviewed entries).

Sub-pathway: phosphatidylethanolamine from CDP-diacylglycerol
Step 1 of 2: CDP-diacylglycerol--serine O-phosphatidyltransferase (EC 2.7.8.8). Genes: CHO1 (PP7435_Chr1-0739, F2QMS7)
  a CDP-1,2-diacyl-sn-glycerol + L-serine = a 1,2-diacyl-sn-glycero-3-phospho-L-serine + CMP + H(+) [RHEA:16913]
Step 2 of 2: phosphatidylserine decarboxylase (EC 4.1.1.65). Genes: PSD1 (PP7435_Chr1-0794, F2QMX9), PSD2 (PP7435_Chr3-0036, F2QUD2)
  a 1,2-diacyl-sn-glycero-3-phospho-L-serine + H(+) = a 1,2-diacyl-sn-glycero-3-phosphoethanolamine + CO2 [RHEA:20828]

Not placed at a step:
Other members. Genes: ECT1 (PP7435_Chr4-0577, F2QZB1)
